A KEGG organism pathway
Organism: Sorex araneus (European shrew) (Eukaryotes > Animals > Mammals > Eulipotyphla)
Genes are placed on KEGG's reference pathway by orthology. The organism may not use every step.

[Reaction sequence 1 (genes listed for only part of it)]
1) D-Glucose 1-phosphate => UDP-glucose. UTP + D-Glucose 1-phosphate <=> Diphosphate + UDP-glucose (R00289, EC 2.7.7.9). Catalysed by UTP--glucose-1-phosphate uridylyltransferase: UGP2 (101554219).
2) UDP-glucose => Amylose. UDP-glucose + Amylose <=> UDP + Amylose (R00292, EC 2.4.1.11). Catalysed by glycogen synthase: GYS2 (101537735), GYS1 (101541824); glycogenin: GYG2 (101541839), GYG1 (101543876).
3) From the substrate of step 1: D-Glucose 1-phosphate => ADP-glucose. Reaction R00948. No gene is listed for this step.
4) ADP-glucose => Amylose. Reaction R02421. No gene is listed for this step.
5) Amylose <=> Starch (R02110, EC 2.4.1.18). Catalysed by 1,4-alpha-glucan branching enzyme: GBE1 (101543814).

[Reaction sequence 2]
1) Starch => D-Glucose 1-phosphate. Starch + Orthophosphate <=> Amylose + D-Glucose 1-phosphate (R02111, EC 2.4.1.1). Catalysed by glycogen phosphorylase: PYGB (101551797), PYGM (101552224), PYGL (101558560); glycogen debranching enzyme: AGL (101543591).
2) D-Glucose 1-phosphate <=> D-Glucose 6-phosphate (R08639, EC 5.4.2.2). Catalysed by phosphoglucomutase: 101540193, PGM1 (101543990).

[Further reactions]
  D-Glucose => D-Glucose 6-phosphate. ATP + D-Glucose <=> ADP + D-Glucose 6-phosphate (R00299, EC 2.7.1.1, 2.7.1.2). Catalysed by hexokinase: HK3 (101539958), HKDC1 (101546234), HK1 (101546493), HK2 (101547331); glucokinase: GCK (101537755).
  D-Glucose 6-phosphate => D-Glucose. D-Glucose 6-phosphate + H2O <=> D-Glucose + Orthophosphate (R00303, EC 3.1.3.9). Catalysed by glucose-6-phosphatase: G6PC1 (101538185), G6PC3 (101542369), G6PC2 (101552141).
  alpha,alpha-Trehalose => D-Glucose. alpha,alpha-Trehalose + H2O <=> 2 D-Glucose (R00010, EC 3.2.1.28). Catalysed by alpha,alpha-trehalase: TREH (101548206).
  D-Glucose 6-phosphate <=> D-Fructose 6-phosphate (R00771, EC 5.3.1.9). Catalysed by glucose-6-phosphate isomerase: GPI (101537510).
  D-Glucose 1-phosphate => alpha-D-Glucose 1,6-bisphosphate. 3-Phospho-D-glyceroyl phosphate + D-Glucose 1-phosphate <=> 3-Phospho-D-glycerate + alpha-D-Glucose 1,6-bisphosphate (R01660, EC 2.7.1.106). Catalysed by glucose-1,6-bisphosphate synthase: PGM2L1 (101541645).
  Cellobiose => D-Glucose. Cellobiose + H2O <=> 2 D-Glucose (R00306, EC 3.2.1.21). Catalysed by beta-glucosidase: 101537579.
  Cellodextrin => Cellobiose + D-Glucose. Cellodextrin + (n-2) H2O <=> (n-2) D-Glucose + Cellobiose (R02887, EC 3.2.1.21). Catalysed by beta-glucosidase: 101537579.
  Starch => D-Glucose. Starch + H2O <=> D-Glucose + Starch (R01790, EC 3.2.1.3). Catalysed by maltase-glucoamylase: MGAM2 (101544608), MGAM (101544875).
  Starch <=> Dextrin + Maltose (R02112, EC 3.2.1.1). Catalysed by alpha-amylase: 101548063.
  Maltose => D-Glucose. Maltose + H2O <=> 2 D-Glucose (R00028, EC 3.2.1.20). Catalysed by maltase-glucoamylase: MGAM2, MGAM; lysosomal alpha-glucosidase: GAA (101544750); neutral alpha-glucosidase C: GANC (101555994).
  Dextrin => D-Glucose. Dextrin + H2O <=> D-Glucose + Dextrin (R01791, EC 3.2.1.10, 3.2.1.3). Catalysed by sucrase-isomaltase: SI (101554601); maltase-glucoamylase: MGAM2, MGAM.
  Maltodextrin => Maltose. Maltodextrin + H2O <=> Maltose (R11262, EC 3.2.1.1). Catalysed by alpha-amylase: 101548063.
  UDP-glucose => D-Glucose 1-phosphate. UDP-glucose + H2O <=> UMP + D-Glucose 1-phosphate (R00287, EC 3.6.1.9). Catalysed by ectonucleotide pyrophosphatase/phosphodiesterase family member 1/3: ENPP3 (101553343), ENPP1 (101557063).
  Sucrose => D-Glucose + D-Fructose. Sucrose + H2O <=> D-Fructose + D-Glucose (R00801, EC 3.2.1.10, 3.2.1.20, 3.2.1.48). Catalysed by sucrase-isomaltase: SI; maltase-glucoamylase: MGAM2, MGAM; lysosomal alpha-glucosidase: GAA; neutral alpha-glucosidase C: GANC.
  D-Fructose => D-Fructose 6-phosphate. ATP + D-Fructose <=> ADP + D-Fructose 6-phosphate (R00760, EC 2.7.1.1). Catalysed by hexokinase: HK3, HKDC1, HK1, HK2.
  Isomaltose => D-Glucose. Isomaltose + H2O <=> alpha-D-Glucose + D-Glucose (R01718, EC 3.2.1.10). Catalysed by sucrase-isomaltase: SI.
  beta-D-Glucoside => D-Glucose. beta-D-Glucoside + H2O <=> D-Glucose + ROH (R03527, EC 3.2.1.21). Catalysed by beta-glucosidase: 101537579.

[Other genes on the map]
  PGM2 (101550148): phosphoglucomutase / phosphopentomutase [K15779; EC 5.4.2.2, 5.4.2.7]

Name of this pathway: Starch and sucrose metabolism - Sorex araneus (European shrew)
KEGG pathway sara00500
Class: Metabolism > Carbohydrate metabolism

[Modules complete in this genome]
  Glycogen degradation, glycogen => glucose-6P (M00855)
  Glycogen biosynthesis, glucose-1P => glycogen/starch (M00854)
